Molybdopterin biosynthesis in Ailuropoda melanoleuca

Class: Cofactor biosynthesis. Proteins placed by automatic annotation (unreviewed entries).

Member: molybdopterin synthase (EC 2.8.1.12). Genes: MOCS2 (G1LMH7)
  2 [molybdopterin-synthase sulfur-carrier protein]-C-terminal-Gly-aminoethanethioate + cyclic pyranopterin phosphate + H2O = molybdopterin + 2 [molybdopterin-synthase sulfur-carrier protein]-C-terminal Gly-Gly + 2 H(+) [RHEA:26333]
Member: molybdopterin molybdotransferase (EC 2.10.1.1); molybdopterin adenylyltransferase (EC 2.7.7.75). Genes: GPHN (G1LNW4)
  adenylyl-molybdopterin + molybdate = Mo-molybdopterin + AMP + H(+) [RHEA:35047]
  molybdopterin + ATP + H(+) = adenylyl-molybdopterin + diphosphate [RHEA:31331]
Member: cyclic pyranopterin monophosphate synthase (EC 4.6.1.17). Genes: MOCS1 (A0A7N5JNI0)
  (8S)-3',8-cyclo-7,8-dihydroguanosine 5'-triphosphate = cyclic pyranopterin phosphate + diphosphate [RHEA:49580]
Member: cyclic pyranopterin monophosphate synthase (EC 4.6.1.17); GTP 3',8-cyclase (EC 4.1.99.22). Genes: MOCS1 (G1L8C3)
  (8S)-3',8-cyclo-7,8-dihydroguanosine 5'-triphosphate = cyclic pyranopterin phosphate + diphosphate [RHEA:49580]
  GTP + AH2 + S-adenosyl-L-methionine = (8S)-3',8-cyclo-7,8-dihydroguanosine 5'-triphosphate + 5'-deoxyadenosine + L-methionine + A + H(+) [RHEA:49576]
Other members. Genes: GPHN (G1LNW7)
